UMP biosynthesis via salvage pathway in Anopheles christyi

Class: Pyrimidine metabolism. Proteins placed by automatic annotation (unreviewed entries).

Sub-pathway: UMP from uridine
Step 1 of 1: uridine/cytidine kinase (EC 2.7.1.48). Genes: ACHR007063 (A0A182K8H8)
  uridine + ATP = UMP + ADP + H(+) [RHEA:16825]
  cytidine + ATP = CMP + ADP + H(+) [RHEA:24674]
Step 1 of 1: uridine/cytidine kinase (EC 2.7.1.48). Genes: ACHR002943 (A0A182JWR1)
  cytidine + ATP = CMP + ADP + H(+) [RHEA:24674]
  uridine + ATP = UMP + ADP + H(+) [RHEA:16825]

Sub-pathway: uracil from uridine (phosphorylase route)
Step 1 of 1: uridine phosphorylase (EC 2.4.2.3); pyrimidine-nucleoside phosphorylase (EC 2.4.2.2). Genes: ACHR005550 (A0A182K465)
  uridine + phosphate = alpha-D-ribose 1-phosphate + uracil [RHEA:24388]
